One subsystem of Gut microbiome atlas model msp_0303, a genome-scale metabolic model of unclassified Clostridiales 5 (metagenomic species pangenome msp_0303): 6 reactions.
The model file names no subsystems; reactions are grouped by the subsystem or pathway that their identifiers have in BiGG, VMH, KEGG or MetaCyc, so a group may be only a fragment of its pathway.

reaction | equation | compartment | EC | gene rule | PMID
beta-D-Galactosyl-1,4-beta-D-glucosylceramide galactohydrolase | H2O + LacCer -> beta D-Galactose + Glucocerebroside | cytosol | 3.2.1.23 | - | -
D-Glucosyl-N-acylsphingosine glucohydrolase | H2O + Glucocerebroside -> D-Glucose + Ceramide | cytosol | 3.2.1.45 | - | -
Acylneuraminyl hydrolase | H2O + GM4 -> Neu5Ac + Cerebroside | cytosol | 3.2.1.18 | - | -
Sulfatide sulfohydrolase | H2O + Sulfatide -> Sulfate + H+ + Cerebroside | cytosol | 3.1.6.1, 3.1.6.8 | - | -
beta-D-Galactosyl-1,4-beta-D-glucosylceramide galactohydrolase | H2O + LacCer -> Galactose + Glucocerebroside | cytosol | 3.2.1.23 | - | -
Digalactosylceramide galactohydrolase | H2O + Digalactosylceramide -> Galactose + Cerebroside | cytosol | 3.2.1.22 | - | -

Subsystem: Sphingolipid metabolism